A KEGG organism pathway
Organism: Corynebacterium geronticis (Prokaryotes > Bacteria > Actinomycetota > Corynebacterium)
Derived from the reference map by orthology, which does not show that the pathway is active here.

[Reactions]
  Succinate + Quinone => Fumarate + Hydroquinone. Quinone + Succinate <=> Hydroquinone + Fumarate (R02164, EC 1.3.5.1). Catalysed by succinate dehydrogenase flavoprotein subunit: frdA (CGERO_09840); succinate dehydrogenase iron-sulfur subunit: frdB (CGERO_09835); succinate dehydrogenase cytochrome b subunit: CGERO_09845.

[Other genes on the map]
  CGERO_05430: NADH dehydrogenase-like protein [K03885; EC 1.6.5.9]
  aioB (CGERO_07475): Arsenite oxidase subunit AioB precursor [K03890; EC 7.1.1.8]
  qcrB (CGERO_07470): Menaquinol-cytochrome c reductase cytochrome b subunit [K03891; EC 7.1.1.8]
  qcrC (CGERO_07480): Menaquinol-cytochrome c reductase cytochrome c subunit [K03889; EC 7.1.1.8]
  cyoE (CGERO_05855): Protoheme IX farnesyltransferase [K02257; EC 2.5.1.141]
  ctaF (CGERO_07490): Cytochrome c oxidase polypeptide 4 [K27109; EC 7.1.1.9]
  ctaE (CGERO_07485): Cytochrome c oxidase subunit 3 [K02276; EC 7.1.1.9]
  ctaD (CGERO_08560): Cytochrome c oxidase subunit 1 [K02274; EC 7.1.1.9]
  ctaC (CGERO_07495): Cytochrome c oxidase subunit 2 precursor [K02275; EC 7.1.1.9]
  ctaA (CGERO_05850): Heme A synthase [K02259; EC 1.17.99.9]
  atpA (CGERO_04635): ATP synthase subunit alpha [K02111; EC 7.1.2.2, 7.2.2.1]
  atpD (CGERO_04645): ATP synthase subunit beta [K02112; EC 7.1.2.2, 7.2.2.1]
  atpG (CGERO_04640): ATP synthase gamma chain [K02115]
  atpH (CGERO_04630): ATP synthase subunit delta [K02113]
  atpC (CGERO_04650): ATP synthase epsilon chain [K02114]
  atpB (CGERO_04615): ATP synthase subunit a [K02108]
  atpF (CGERO_04625): ATP synthase subunit b [K02109]
  atpE (CGERO_04620): ATP synthase subunit c [K02110]
  ppa (CGERO_01575): Inorganic pyrophosphatase [K01507; EC 3.6.1.1]
  CGERO_01565: Polyphosphate kinase 2 (PPK2) [K22468; EC 2.7.4.34]
  CGERO_03655: Polyphosphate kinase 2 (PPK2) [K22468; EC 2.7.4.34]

The pathway described above: Oxidative phosphorylation - Corynebacterium geronticis
KEGG pathway cgk00190
Class: Metabolism > Energy metabolism

[Modules complete in this genome]
  Cytochrome bc1 complex respiratory unit (M00151)
  Cytochrome c oxidase, prokaryotes (M00155)
  F-type ATPase, prokaryotes and chloroplasts (M00157)
